Pentose phosphate pathway in Mycobacterium moriokaense CIP105393
Subsystem of EMBL GEMs Mycobacterium moriokaense CIP105393, a genome-scale metabolic model of Mycobacterium moriokaense CIP105393. It holds 10 reactions and 16 genes.
The model file names no subsystems; reactions are grouped by the subsystem or pathway that their identifiers have in BiGG, VMH, KEGG or MetaCyc, so a group may be only a fragment of its pathway.

reaction | equation | compartment | EC | gene rule | PMID
Sedoheptulose 1,7-bisphosphate D-glyceraldehyde-3-phosphate-lyase | Sedoheptulose 1,7-bisphosphate <-> Dihydroxyacetone phosphate + D-Erythrose 4-phosphate | cytosol | 4.1.2.13 | WP_083152942.1 | -
Transaldolase | Glyceraldehyde 3-phosphate + Sedoheptulose 7-phosphate <-> D-Erythrose 4-phosphate + D-Fructose 6-phosphate | cytosol | 2.2.1.2 | WP_083149603.1 | -
Transketolase | D-Erythrose 4-phosphate + D-Xylulose 5-phosphate <-> D-Fructose 6-phosphate + Glyceraldehyde 3-phosphate | cytosol | 2.2.1.1 | WP_083149602.1 or WP_083153448.1 or (WP_083153325.1 and WP_083153327.1) | -
Transketolase | Alpha-D-Ribose 5-phosphate + D-Xylulose 5-phosphate <-> Glyceraldehyde 3-phosphate + Sedoheptulose 7-phosphate | cytosol | 2.2.1.1 | WP_083149602.1 or WP_083153448.1 or (WP_083153325.1 and WP_083153327.1) | -
Beta-D-Glucose-6-phosphate NADP+ 1-oxoreductase | NADP+ + Beta D glucose 6 phosphate -> 6-phospho-D-glucono-1,5-lactone + H+ + NADPH | cytosol | 1.1.1.49 | WP_083156023.1 | -
Glucose 6-phosphate dehydrogenase | D-Glucose 6-phosphate + NADP+ <-> 6-phospho-D-glucono-1,5-lactone + H+ + NADPH | cytosol | 1.1.1.49 | WP_083148944.1 or WP_083149604.1 or WP_083156023.1 | -
6-phosphogluconolactonase | 6-phospho-D-glucono-1,5-lactone + H2O -> 6-Phospho-D-gluconate + H+ | cytosol | 3.1.1.31 | WP_083149605.1 | -
Phosphogluconate dehydrogenase | 6-Phospho-D-gluconate + NADP+ -> CO2 + NADPH + D-Ribulose 5-phosphate | cytosol | 1.1.1.44 | WP_083148945.1 or WP_083150747.1 or WP_083151605.1 | -
Ribulose 5-phosphate 3-epimerase | D-Ribulose 5-phosphate <-> D-Xylulose 5-phosphate | cytosol | 5.1.3.1 | WP_083149631.1 or WP_083153447.1 | -
Ribose-5-phosphate isomerase | Alpha-D-Ribose 5-phosphate <-> D-Ribulose 5-phosphate | cytosol | 5.3.1.6 | WP_083150254.1 | -

Genes: WP_083152942.1, WP_083156023.1, WP_083148944.1, WP_083149604.1, WP_083148945.1, WP_083150747.1, WP_083151605.1, WP_083149605.1, WP_083149631.1, WP_083153447.1, WP_083150254.1, WP_083149603.1, WP_083149602.1, WP_083153448.1, WP_083153325.1, WP_083153327.1